Organism: Alteribacillus persepolensis. Proteins placed by automatic annotation (unreviewed entries).

Member: glutathione gamma-glutamate hydrolase (EC 3.4.19.13); gamma-glutamyltransferase (EC 2.3.2.2). Genes: SAMN05192534_1265 (A0A1G8IT02)
  an S-substituted glutathione + H2O = an S-substituted L-cysteinylglycine + L-glutamate [RHEA:59468]
  an N-terminal (5-L-glutamyl)-[peptide] + an alpha-amino acid = 5-L-glutamyl amino acid + an N-terminal L-alpha-aminoacyl-[peptide] [RHEA:23904]
  glutathione + H2O = L-cysteinylglycine + L-glutamate [RHEA:28807]

Pathway: glutathione metabolism (sulfur metabolism) in Alteribacillus persepolensis.
